Organism: Brunnivagina elsteri CCALA 953. Proteins placed by automatic annotation (unreviewed entries).

Sub-pathway: iminoaspartate from L-aspartate (oxidase route)
Step 1 of 1: L-aspartate oxidase (EC 1.4.3.16). Genes: nadB (CK510_15085, A0A2A2TIJ9)
  L-aspartate + O2 = iminosuccinate + H2O2 [RHEA:25876]

Sub-pathway: nicotinate D-ribonucleotide from nicotinate
Step 1 of 1: nicotinate phosphoribosyltransferase (EC 6.3.4.21). Genes: CK510_07275 (A0A2A2TM17)
  5-phospho-alpha-D-ribose 1-diphosphate + nicotinate + ATP + H2O = nicotinate beta-D-ribonucleotide + ADP + phosphate + diphosphate [RHEA:36163]

Sub-pathway: quinolinate from iminoaspartate
Step 1 of 1: quinolinate synthase (EC 2.5.1.72). Genes: nadA (CK510_14120, A0A2A2TI29)
  iminosuccinate + dihydroxyacetone phosphate = quinolinate + phosphate + 2 H2O + H(+) [RHEA:25888]

Sub-pathway: nicotinate D-ribonucleotide from quinolinate
Step 1 of 1: nicotinate-nucleotide diphosphorylase (carboxylating) (EC 2.4.2.19). Genes: CK510_02025 (A0A2A2TPU4)
  nicotinate beta-D-ribonucleotide + CO2 + diphosphate = quinolinate + 5-phospho-alpha-D-ribose 1-diphosphate + 2 H(+) [RHEA:12733]

Sub-pathway: deamido-NAD(+) from nicotinate D-ribonucleotide
Step 1 of 1: nicotinate-nucleotide adenylyltransferase (EC 2.7.7.18). Genes: nadD (CK510_07280, A0A2A2TLT6)
  nicotinate beta-D-ribonucleotide + ATP + H(+) = deamido-NAD(+) + diphosphate [RHEA:22860]

Sub-pathway: NAD(+) from deamido-NAD(+) (L-Gln route)
Step 1 of 1: NAD(+) synthase (glutamine-hydrolyzing) (EC 6.3.5.1). Genes: nadE (CK510_07295, A0A2A2TMQ9)
  deamido-NAD(+) + L-glutamine + ATP + H2O = L-glutamate + AMP + diphosphate + NAD(+) + H(+) [RHEA:24384]

Pathway: NAD(+) biosynthesis (cofactor biosynthesis) in Brunnivagina elsteri CCALA 953.
